guanosine deoxyribonucleotides de novo biosynthesis I

Organism: Manihot esculenta
Source: CassavaCyc table of unknown date (computationally predicted pathway/genome database)

Identifier: PWY-7226
Pathway class: Guanosine Deoxyribonucleotide De Novo Biosynthesis
Part of: superpathway of purine nucleotides de novo biosynthesis I; superpathway of guanosine nucleotides de novo biosynthesis I
Linked pathways: GDP -> guanosine ribonucleotides de novo biosynthesis
Evidence in the reference record: experimental

Summary (from the reference record of this pathway):
Once the ribonucleoside GDP is formed (see guanosine ribonucleotides de novo biosynthesis), it can be reduced to the deoxy form dGDP by the enzyme ribonucleoside diphosphate reductase. This enzyme can only accept ribonucleoside diphosphates, and are inacative with the mono- or triphosphate forms. dGDP is phosphorylated to the DNA precursor dGTP by the broad-substrate range nucleoside diphosphate kinase. This pathway is universal, and is found in archaea, bacteria, plants, fungi and animals.

Reactions in order:
1. GDP + a reduced thioredoxin => dGDP + an oxidized thioredoxin + H2O (EC 1.17.4.1; GDPREDUCT-RXN)
   no enzyme is linked to this step in the database
2. ATP + dGDP => ADP + dGTP (EC 2.7.4.6; DGDPKIN-RXN)
   enzyme: nucleoside-diphosphate kinase, encoded by Manes.14G055000, Manes.14G034500, Manes.06G115500, Manes.04G147100, Manes.02G009500, Manes.01G273800, Manes.01G048900
   enzyme: dGDP kinase, encoded by Manes.05G056000

Genes (8): Manes.14G055000, Manes.14G034500, Manes.06G115500, Manes.05G056000, Manes.04G147100, Manes.02G009500, Manes.01G273800, Manes.01G048900
